Glycerophospholipid metabolism in Alcanivorax nanhaiticus

Class: Membrane lipid metabolism. Proteins placed by automatic annotation (unreviewed entries).

Member: glycerol-3-phosphate dehydrogenase [NAD(P)(+)] (EC 1.1.1.94); glycerol-3-phosphate dehydrogenase (NAD(+)) (EC 1.1.1.8). Genes: gpsA (Y5S_00004, A0A095SP15)
  sn-glycerol 3-phosphate + NAD(+) = dihydroxyacetone phosphate + NADH + H(+) [RHEA:11092]
  sn-glycerol 3-phosphate + NADP(+) = dihydroxyacetone phosphate + NADPH + H(+) [RHEA:11096]
